Amino acid metabolism > biosynthesis > glutamate family > glutamate-derived amino acids > arginine > carbamoyl phosphate synthetase heterodimer > small subunit
Helianthus annuus, MapMan bin assignment (PLAZA 5.0)

Identifier: 4.1.1.1.2.1.2
Parent bin: Amino acid metabolism > biosynthesis > glutamate family > glutamate-derived amino acids > arginine > carbamoyl phosphate synthetase heterodimer

Genes assigned to this bin (2):
- HanXRQChr05g0132711
- HanXRQChr16g0507191
